Cytoskeleton organisation > microfilament network
Lonicera japonica, MapMan bin assignment (PLAZA 5.0)

Identifier: 20.2
Parent bin: Cytoskeleton organisation
Child terms with annotated genes: Cytoskeleton organisation > microfilament network > actin filament protein (10); Cytoskeleton organisation > microfilament network > actin polymerisation (65); Cytoskeleton organisation > microfilament network > actin organisation (8); Cytoskeleton organisation > microfilament network > myosin microfilament-based motor protein activities (24); Cytoskeleton organisation > microfilament network > actin-membrane compartment interaction (10)

Cytoskeleton organisation > microfilament network > actin filament protein (10):
- Lj1A937T94
- Lj2A1061T52
- Lj2A366T54
- Lj2C592G2
- Lj2C95G14
- Lj3C968G15
- Lj4A855T42
- Lj4C695T2
- Lj8A84T93
- Lj9A316T46

Cytoskeleton organisation > microfilament network > actin polymerisation (65):
Lj2A340G20, Lj9A594G58, Lj1A101G43, Lj1A882T68, Lj2A385T27, Lj9A141T45, Lj2A374G38, Lj8C331G14, Lj3A695G35, Lj7A667T68, Lj1C862G16, Lj2C65G7, Lj6A623T40, Lj1A1192T66, Lju124A34T49, Lj1C1021T13, Lj3A970T60, Lju124C42G5, Lj7A667T67, Lj7C387G8, Lj5C608G0, Lj6C816T4, Lj9A514T54, Lj7C697T7, Lj5C51T10,
Lj1A997T39, Lju470A12T59, Lj4A706T78, Lj8A204G65, Lj2A49T37, Lj6A620G47, Lj1A1146G59, Lj2A1117G16, Lj5C107G10, Lj2A1110T52, Lj5A430G22, Lj9C467G18, Lj7A612G78, Lj5A420T26, Lj1C1019T4, Lj9A392T38, Lj4A371T18, Lj8A23T59, Lj6A799G82, Lj3P402T13, Lj8A132T60, Lj8C165G16, Lj6A528G35, Lj9A716G45, Lj5A181T54,
Lj8A229T65, Lju50C12G7, Lj7A437T44, Lj3C903G13, Lj7A733G45, Lj9A455T52, Lj1A753G57, Lj6A269G32, Lj8A232T65, Lj9C558G6, Lj4A162T70, Lj8C87T18, Lj3A1063T57, Lj1C66T17, Lj5A421T57

Cytoskeleton organisation > microfilament network > actin organisation (8):
- Lj9A369G67
- Lj2C404G2
- Lj2A821G9
- Lj2A812T12
- Lj1C297G10
- Lj5A197T61
- Lj2C406G2
- Lj1A290G41

Cytoskeleton organisation > microfilament network > myosin microfilament-based motor protein activities (24):
Lj9A704T73 Lj3A939T99 Lj7A491T46 Lj6C640G10 Lj2A1172T37 Lj2C1105G5 Lj3C630G10 Lj9C618T10 Lj8A726T44 Lj2C1156G2 Lj8A160G68 Lj9A456T32 Lj3A846G61 Lj7C681T4 Lj2C1156T1 Lj2C1139G2 Lj7C439T1 Lj2A56T89 Lj5C118T20 Lj8C15G13 Lj2P263T25 Lj1P1237T32 Lj6A742G69 Lj3C866T18

Cytoskeleton organisation > microfilament network > actin-membrane compartment interaction (10):
Lj1A50G82, Lj1C38T5, Lj1P969T46, Lj2A1167T98, Lj2C1103T3, Lj3A729T52, Lj4A717G29, Lj4A737T60, Lj6C610T3, Lju188C3T3
